A KEGG organism pathway
Organism: Devosia polycyclovorans (Prokaryotes > Bacteria > Alphaproteobacteria > Devosia)
The steps and any description are KEGG's general ones. This genome's genes are matched to them by orthology.

[Reactions]
  Phenylpyruvate <=> L-Phenylalanine. L-Phenylalanine + 2-Oxoglutarate <=> Phenylpyruvate + L-Glutamate (R00694, EC 2.6.1.1, 2.6.1.9). Catalysed by aspartate aminotransferase: ACE4RL_06435, ACE4RL_08350; aspartate aminotransferase: ACE4RL_17000; histidinol-phosphate aminotransferase: ACE4RL_03790, ACE4RL_09460.
  L-Phenylalanine => 2-Phenylacetamide. L-Phenylalanine + Oxygen <=> 2-Phenylacetamide + CO2 (R00698, EC 1.11.1.21). Catalysed by catalase-peroxidase: katG (ACE4RL_08980).

Name of this pathway: Phenylalanine metabolism - Devosia polycyclovorans
KEGG pathway dpv00360
Class: Metabolism > Amino acid metabolism
